Tryptophan metabolism - Plasmodium berghei
KEGG pathway pbe00380
Organism: Plasmodium berghei (Eukaryotes > Protists > Alveolates > Apicomplexans)
Derived from the reference map by orthology, which does not show that the pathway is active here.
Class: Metabolism > Amino acid metabolism

## Reactions
* 2-Oxoadipate => Glutaryl-CoA. 2-Oxoadipate + CoA + NAD+ <=> Glutaryl-CoA + CO2 + NADH + H+ (R01933, EC 1.2.1.-). Catalysed by dihydrolipoyl dehydrogenase: PBANKA_0714900 (55148980), PBANKA_1446900 (55152508); 2-oxoglutarate dehydrogenase E2 component (dihydrolipoamide succinyltransferase): PBANKA_1419100 (55152222).
* Acetoacetyl-CoA => Acetyl-CoA. 2 Acetyl-CoA <=> CoA + Acetoacetyl-CoA (R00238, EC 2.3.1.9). Catalysed by acetyl-CoA C-acetyltransferase: PBANKA_1314600 (55151487).
